Organism: Acinetobacter venetianus RAG-1 = CIP 110063. Proteins placed by automatic annotation (unreviewed entries).

Sub-pathway: 7,8-diaminononanoate from 8-amino-7-oxononanoate (SAM route)
Step 1 of 1: adenosylmethionine--8-amino-7-oxononanoate transaminase (EC 2.6.1.62). Genes: bioA (F959_02826, N8YHW5)
  (8S)-8-amino-7-oxononanoate + S-adenosyl-L-methionine = S-adenosyl-4-methylsulfanyl-2-oxobutanoate + (7R,8S)-7,8-diammoniononanoate [RHEA:16861]

Sub-pathway: biotin from 7,8-diaminononanoate
Step 1 of 2: dethiobiotin synthase (EC 6.3.3.3). Genes: bioD (F959_02822, N8YHJ3)
  (7R,8S)-7,8-diammoniononanoate + CO2 + ATP = (4R,5S)-dethiobiotin + ADP + phosphate + 3 H(+) [RHEA:15805]
  (7R,8S)-8-amino-7-(carboxyamino)nonanoate + ATP = (4R,5S)-dethiobiotin + ADP + phosphate + H(+) [RHEA:63684]
Step 2 of 2: biotin synthase (EC 2.8.1.6). Genes: bioB (F959_01711, N8ZYM3)
  (4R,5S)-dethiobiotin + (sulfur carrier)-SH + 2 reduced [2Fe-2S]-[ferredoxin] + 2 S-adenosyl-L-methionine = (sulfur carrier)-H + biotin + 2 5'-deoxyadenosine + 2 L-methionine + 2 oxidized [2Fe-2S]-[ferredoxin] [RHEA:22060]

Not placed at a step:
Member: malonyl-[acyl-carrier protein] O-methyltransferase (EC 2.1.1.197). Genes: bioC (F959_02824, N8ZRA4)
  malonyl-[ACP] + S-adenosyl-L-methionine = malonyl-[ACP] methyl ester + S-adenosyl-L-homocysteine [RHEA:17105]

Pathway: biotin biosynthesis (cofactor biosynthesis) in Acinetobacter venetianus RAG-1 = CIP 110063.
